Cysteine and methionine metabolism - Leptospira kobayashii
KEGG pathway lkb00270
Organism: Leptospira kobayashii (Prokaryotes > Bacteria > Spirochaetota > Leptospira)
Genes are placed on KEGG's reference pathway by orthology. The organism may not use every step.
Class: Metabolism > Amino acid metabolism

Cysteine biosynthesis, serine => cysteine (module M00021, complete in this genome)
1) L-Serine <=> O-Acetyl-L-serine. L-Serine + Acetyl-CoA <=> O-Acetyl-L-serine + CoA (R00586, EC 2.3.1.30). Catalysed by serine O-acetyltransferase: cysE (LPTSP3_g00330), LPTSP3_g28550.
2) O-Acetyl-L-serine + Hydrogen sulfide => L-Cysteine. O-Acetyl-L-serine + Hydrogen sulfide <=> L-Cysteine + Acetate (R00897, EC 2.5.1.47). Catalysed by cysteine synthase: cysM (LPTSP3_g03290), cysK_1 (LPTSP3_g11170), cysK_2 (LPTSP3_g18890).

Methionine salvage pathway (module M00034, partly present)
1) L-Methionine => S-Adenosyl-L-methionine. Orthophosphate + Diphosphate + S-Adenosyl-L-methionine <=> ATP + L-Methionine + H2O (R00177, EC 2.5.1.6). Catalysed by S-adenosylmethionine synthetase: metK (LPTSP3_g05010).
2) S-Adenosyl-L-methionine => S-Adenosylmethioninamine. S-Adenosyl-L-methionine + H+ <=> S-Adenosylmethioninamine + CO2 (R00178, EC 4.1.1.50). Catalysed by S-adenosylmethionine decarboxylase: speD_1 (LPTSP3_g37610).
3) S-Adenosylmethioninamine => 5'-Methylthioadenosine. S-Adenosylmethioninamine + Putrescine <=> 5'-Methylthioadenosine + Spermidine (R01920, EC 2.5.1.16). Catalysed by spermidine synthase: speE2 (LPTSP3_g37680).
4) 5'-Methylthioadenosine => 5-Methylthio-D-ribose. 5'-Methylthioadenosine + H2O <=> Adenine + 5-Methylthio-D-ribose (R01401, EC 3.2.2.9). Catalysed by adenosylhomocysteine nucleosidase: LPTSP3_g02900.
5) 5-Methylthio-D-ribose => S-Methyl-5-thio-D-ribose 1-phosphate. Reaction R04143. No gene is listed for this step.
* Alternative to steps 4-5: 5'-Methylthioadenosine => S-Methyl-5-thio-D-ribose 1-phosphate. 5'-Methylthioadenosine + Orthophosphate <=> Adenine + S-Methyl-5-thio-D-ribose 1-phosphate (R01402, EC 2.4.2.28). Catalysed by 5'-methylthioadenosine phosphorylase: mtnP (LPTSP3_g00630); purine-nucleoside/S-methyl-5'-thioadenosine phosphorylase / adenosine deaminase: LPTSP3_g23800.
6) S-Methyl-5-thio-D-ribose 1-phosphate <=> S-Methyl-5-thio-D-ribulose 1-phosphate (R04420, EC 5.3.1.23). Catalysed by methylthioribose-1-phosphate isomerase: mtnA (LPTSP3_g05340).
7) S-Methyl-5-thio-D-ribulose 1-phosphate => 2,3-Diketo-5-methylthiopentyl-1-phosphate. S-Methyl-5-thio-D-ribulose 1-phosphate <=> 2,3-Diketo-5-methylthiopentyl-1-phosphate + H2O (R07392, EC 4.2.1.109). Catalysed by methylthioribulose-1-phosphate dehydratase: mtnB (LPTSP3_g38550).
8) 2,3-Diketo-5-methylthiopentyl-1-phosphate => 2-Hydroxy-3-keto-5-methylthiopentenyl-1-phosphate. Reaction R07393. No gene is listed for this step.
9) 2-Hydroxy-3-keto-5-methylthiopentenyl-1-phosphate => 1,2-Dihydroxy-5-(methylthio)pent-1-en-3-one. Reaction R07394. No gene is listed for this step.
* Alternative to steps 8-9: 2,3-Diketo-5-methylthiopentyl-1-phosphate => 1,2-Dihydroxy-5-(methylthio)pent-1-en-3-one. 2,3-Diketo-5-methylthiopentyl-1-phosphate + H2O <=> 1,2-Dihydroxy-5-(methylthio)pent-1-en-3-one + Orthophosphate (R07395, EC 3.1.3.77). Catalysed by enolase-phosphatase E1: mtnC (LPTSP3_g05090).
10) 1,2-Dihydroxy-5-(methylthio)pent-1-en-3-one => 4-Methylthio-2-oxobutanoic acid. 1,2-Dihydroxy-5-(methylthio)pent-1-en-3-one + Oxygen <=> 4-Methylthio-2-oxobutanoic acid + Formate (R07364, EC 1.13.11.54). Catalysed by 1,2-dihydroxy-3-keto-5-methylthiopentene dioxygenase: mtnD (LPTSP3_g12500).
11) 4-Methylthio-2-oxobutanoic acid => L-Methionine. Reaction R07396 or R12507. No gene is listed for this step.

Methionine biosynthesis, aspartate => homoserine => methionine (module M00017, partly present)
1) L-Aspartate => 4-Phospho-L-aspartate. ATP + L-Aspartate <=> ADP + 4-Phospho-L-aspartate (R00480, EC 2.7.2.4). Catalysed by aspartate kinase: lysC (LPTSP3_g01540).
2) 4-Phospho-L-aspartate => L-Aspartate 4-semialdehyde. L-Aspartate 4-semialdehyde + Orthophosphate + NADP+ <=> 4-Phospho-L-aspartate + NADPH + H+ (R02291, EC 1.2.1.11). Catalysed by aspartate-semialdehyde dehydrogenase: asd (LPTSP3_g36580).
3) L-Aspartate 4-semialdehyde <=> L-Homoserine. L-Homoserine + NAD+ <=> L-Aspartate 4-semialdehyde + NADH + H+ (R01773, EC 1.1.1.3). Catalysed by homoserine dehydrogenase: thrA (LPTSP3_g00560). Alternatively: L-Homoserine + NADP+ <=> L-Aspartate 4-semialdehyde + NADPH + H+ (R01775, EC 1.1.1.3). Catalysed by homoserine dehydrogenase: thrA.
4) L-Homoserine <=> O-Succinyl-L-homoserine. Succinyl-CoA + L-Homoserine <=> CoA + O-Succinyl-L-homoserine (R01777, EC 2.3.1.46). Catalysed by homoserine O-acetyltransferase/O-succinyltransferase: metX (LPTSP3_g19280).
5) O-Succinyl-L-homoserine => L-Cystathionine. Reaction R03260. No gene is listed for this step.
6) From the product of step 3: L-Homoserine => O-Phospho-L-homoserine. ATP + L-Homoserine <=> ADP + O-Phospho-L-homoserine (R01771, EC 2.7.1.39). Catalysed by homoserine kinase: thrB (LPTSP3_g10950).
7) O-Phospho-L-homoserine => L-Cystathionine. Reaction R13363. No gene is listed for this step.
8) L-Cystathionine => L-Homocysteine. Reaction R01286. No gene is listed for this step.
9) L-Homocysteine => L-Methionine. 5-Methyltetrahydrofolate + L-Homocysteine <=> Tetrahydrofolate + L-Methionine (R00946, EC 2.1.1.13). Catalysed by 5-methyltetrahydrofolate--homocysteine methyltransferase: metH (LPTSP3_g38370).

Further reactions
* S-Adenosyl-L-homocysteine => S-Ribosyl-L-homocysteine. S-Adenosyl-L-homocysteine + H2O <=> S-Ribosyl-L-homocysteine + Adenine (R00194, EC 3.2.2.9). Catalysed by adenosylhomocysteine nucleosidase: LPTSP3_g02900.
* S-Adenosyl-L-homocysteine => L-Homocysteine. S-Adenosyl-L-homocysteine + H2O <=> Adenosine + L-Homocysteine (R00192, EC 3.13.2.1). Catalysed by adenosylhomocysteinase: ahcY (LPTSP3_g38390).
* Methanethiol => L-Methionine. O-Acetyl-L-homoserine + Methanethiol <=> L-Methionine + Acetate (R00651, EC 2.5.1.49). Catalysed by O-acetylhomoserine (thiol)-lyase: met17 (LPTSP3_g19270).
* 1,2-Dihydroxy-5-(methylthio)pent-1-en-3-one => 3-(Methylthio)propanoate. 1,2-Dihydroxy-5-(methylthio)pent-1-en-3-one + Oxygen <=> 3-(Methylthio)propanoate + Formate + CO (R07363, EC 1.13.11.53). Catalysed by 1,2-dihydroxy-3-keto-5-methylthiopentene dioxygenase: mtnD.
* L-Homoserine => O-Acetyl-L-homoserine. Acetyl-CoA + L-Homoserine <=> CoA + O-Acetyl-L-homoserine (R01776, EC 2.3.1.31). Catalysed by homoserine O-acetyltransferase/O-succinyltransferase: metX.
* O-Acetyl-L-homoserine => L-Homocysteine. O-Acetyl-L-homoserine + Hydrogen sulfide <=> L-Homocysteine + Acetate (R01287, EC 2.5.1.49). Catalysed by O-acetylhomoserine (thiol)-lyase: met17.
* O-Acetyl-L-homoserine => L-Homocysteine. O-Acetyl-L-homoserine + Thiosulfate + Thioredoxin + H+ <=> L-Homocysteine + Sulfite + Thioredoxin disulfide + Acetate (R02026). Catalysed by O-acetylhomoserine (thiol)-lyase: met17.
* 2-Oxobutanoate <=> (S)-2-Aminobutanoate. (S)-2-Aminobutanoate + 2-Oxoglutarate <=> 2-Oxobutanoate + L-Glutamate (R10991, EC 2.6.1.42). Catalysed by branched-chain amino acid aminotransferase: ilvE (LPTSP3_g36080).
* (S)-2-Aminobutanoate => gamma-L-Glutamyl-L-2-aminobutyrate. ATP + L-Glutamate + (S)-2-Aminobutanoate <=> ADP + Orthophosphate + gamma-L-Glutamyl-L-2-aminobutyrate (R10993, EC 6.3.2.2). Catalysed by glutamate---cysteine ligase: gshA (LPTSP3_g19960).
* O-Succinyl-L-homoserine => L-Homocysteine. O-Succinyl-L-homoserine + Hydrogen sulfide <=> L-Homocysteine + Succinate (R01288, EC 2.5.1.-). Catalysed by O-succinylhomoserine sulfhydrylase: metZ (LPTSP3_g08390).
* 3-Sulfino-L-alanine => 3-Sulfinylpyruvate. 3-Sulfino-L-alanine + 2-Oxoglutarate <=> 3-Sulfinylpyruvate + L-Glutamate (R02619, EC 2.6.1.1). Catalysed by aspartate aminotransferase: LPTSP3_g08710.
* Mercaptopyruvate => Pyruvate. Mercaptopyruvate + Thioredoxin <=> Hydrogen sulfide + Pyruvate + Thioredoxin disulfide (R03105, EC 2.8.1.2). Catalysed by thiosulfate/3-mercaptopyruvate sulfurtransferase: LPTSP3_g08510, sseA (LPTSP3_g33500).
* L-Cysteine <=> Mercaptopyruvate. L-Cysteine + 2-Oxoglutarate <=> Mercaptopyruvate + Glutamate (R00896, EC 2.6.1.1). Catalysed by aspartate aminotransferase: LPTSP3_g08710.
* L-Cysteate <=> 3-Sulfopyruvate. L-Cysteate + 2-Oxoglutarate <=> 3-Sulfopyruvate + L-Glutamate (R02433, EC 2.6.1.1). Catalysed by aspartate aminotransferase: LPTSP3_g08710.
* O-Phospho-L-serine <=> 3-Phosphonooxypyruvate. O-Phospho-L-serine + 2-Oxoglutarate <=> 3-Phosphonooxypyruvate + L-Glutamate (R04173, EC 2.6.1.52). Catalysed by phosphoserine aminotransferase: serC (LPTSP3_g24300).
* 3-Phosphonooxypyruvate <=> 3-Phospho-D-glycerate. 3-Phospho-D-glycerate + NAD+ <=> 3-Phosphonooxypyruvate + NADH + H+ (R01513, EC 1.1.1.95). Catalysed by D-3-phosphoglycerate dehydrogenase / 2-oxoglutarate reductase: serA_1 (LPTSP3_g19770), serA_2 (LPTSP3_g20840).
* O-Phospho-L-serine => L-Cysteine. O-Phospho-L-serine + Hydrogen sulfide <=> L-Cysteine + Orthophosphate (R07274, EC 2.5.1.47). Catalysed by cysteine synthase: cysM, cysK_1, cysK_2.
* 1-Aminocyclopropane-1-carboxylate => 2-Oxobutanoate. 1-Aminocyclopropane-1-carboxylate + H2O <=> 2-Oxobutanoate + Ammonia (R00997, EC 3.5.99.7). Catalysed by 1-aminocyclopropane-1-carboxylate deaminase: LPTSP3_g18160.
* (2R)-3-Sulfolactate <=> 3-Sulfopyruvate. (2R)-3-Sulfolactate + NAD+ <=> 3-Sulfopyruvate + NADH + H+ (R07136, EC 1.1.1.37). Catalysed by malate dehydrogenase: mdh (LPTSP3_g10990).

Modules complete in this genome
* Cysteine biosynthesis, serine => cysteine (M00021)
